Glycogen biosynthesis in Komagataeibacter diospyri

Class: Glycan biosynthesis. Proteins placed by automatic annotation (unreviewed entries).

Member: starch synthase (EC 2.4.1.21). Genes: glgA (MSKU9_0423, A0A4V0WM34)
  [(1->4)-alpha-D-glucosyl](n) + ADP-alpha-D-glucose = [(1->4)-alpha-D-glucosyl](n+1) + ADP + H(+) [RHEA:18189]
Other members. Genes: glgB (MSKU9_0424, A0A4P5NLN5)
